A KEGG organism pathway
Organism: Lysinibacillus varians (Prokaryotes > Bacteria > Bacilli > Lysinibacillus)
Derived from the reference map by orthology, which does not show that the pathway is active here.

## Reactions
4,4'-Diapophytoene => 4,4'-Diaponeurosporene. 4,4'-Diapophytoene + 3 FAD <=> 4,4'-Diaponeurosporene + 3 FADH2 (R07653, EC 1.3.8.2). Catalysed by 4,4'-diapophytoene desaturase: T479_06385.
4,4'-Diaponeurosporen-4-al => 4,4'-Diaponeurosporenic acid. 4,4'-Diaponeurosporen-4-al + Reduced acceptor + Oxygen <=> 4,4'-Diaponeurosporenic acid + Acceptor + H2O (R09728, EC 1.2.99.-). Catalysed by diapolycopene oxygenase: T479_06405.
4,4'-Diaponeurosporene => 4,4'-Diaponeurosporenic acid. 4,4'-Diaponeurosporene + 3 Reduced acceptor + 3 Oxygen <=> 4,4'-Diaponeurosporenic acid + 3 Acceptor + 4 H2O (R07654). Catalysed by diapolycopene oxygenase: T479_06405.
4,4'-Diaponeurosporene => 4,4'-Diapolycopene. 4,4'-Diaponeurosporene + FAD <=> 4,4'-Diapolycopene + FADH2 (R09746, EC 1.3.8.2). Catalysed by 4,4'-diapophytoene desaturase: T479_06385.
4,4'-Diapolycopene => 4,4'-Diapolycopenedial. 4,4'-Diapolycopene + 4 Reduced acceptor + 4 Oxygen <=> 4,4'-Diapolycopenedial + 4 Acceptor + 6 H2O (R09671, EC 1.14.99.44). Catalysed by diapolycopene oxygenase: T479_06405.

This pathway is Carotenoid biosynthesis - Lysinibacillus varians.
KEGG pathway lgy00906
Class: Metabolism > Metabolism of terpenoids and polyketides
